GMP biosynthesis in Ornithinibacillus halophilus

Class: Purine metabolism. Proteins placed by automatic annotation (unreviewed entries).

Sub-pathway: GMP from XMP (L-Gln route)
Step 1 of 1: GMP synthase (glutamine-hydrolyzing) (EC 6.3.5.2). Genes: guaA (SAMN05216225_10179, A0A1M5HD35)
  XMP + L-glutamine + ATP + H2O = GMP + L-glutamate + AMP + diphosphate + 2 H(+) [RHEA:11680]
